D-alanine biosynthesis in Faecalitalea cylindroides

Class: Amino-acid biosynthesis. Proteins placed by automatic annotation (unreviewed entries).

Sub-pathway: D-alanine from L-alanine
Step 1 of 1: alanine racemase (EC 5.1.1.1). Genes: B5F14_03595 (A0A1Y4LZ39)
  L-alanine = D-alanine [RHEA:20249]
